L-proline degradation into L-glutamate in Salicibibacter kimchii

Class: Amino-acid degradation. Proteins placed by automatic annotation (unreviewed entries).

Sub-pathway: L-glutamate from L-proline
Step 1 of 2: proline dehydrogenase (EC 1.5.5.2). Genes: DT065_18560 (A0A345C3J5)
  L-proline + a quinone = (S)-1-pyrroline-5-carboxylate + a quinol + H(+) [RHEA:23784]
